Glyoxylate and dicarboxylate metabolism in unclassified Ruminococcaceae (metagenomic species pangenome msp_0914)
Subsystem of Gut microbiome atlas model msp_0914, a genome-scale metabolic model of unclassified Ruminococcaceae (metagenomic species pangenome msp_0914). It holds 6 reactions.
The model file names no subsystems; reactions are grouped by the subsystem or pathway that their identifiers have in BiGG, VMH, KEGG or MetaCyc, so a group may be only a fragment of its pathway.

1. 2-Phosphoglycolate phosphohydrolase (rxn00980), EC 3.1.3.18
   H2O + 2-Phosphoglycolate -> Phosphate + H+ + Glycolate  (cytosol)

2. (S)-2-Hydroxy-acid:oxygen 2-oxidoreductase (rxn00333), EC 1.1.3.15
   O2 + Glycolate -> H2O2 + Glyoxalate  (cytosol)

3. Glycolate:NAD+ oxidoreductase (rxn00512), EC 1.1.1.26, 1.1.1.29
   NADH + Glyoxalate + H+ -> NAD + Glycolate  (cytosol)

4. Glycol:NAD+ oxidoreductase (rxn01305), EC 1.1.1.77
   NAD + 1,2-Ethanediol <-> NADH + H+ + Glycolaldehyde  (cytosol)

5. glycolaldehyde:NAD+ oxidoreductase (rxn00979), EC 1.2.1.21
   H2O + NAD + Glycolaldehyde -> NADH + 2 H+ + Glycolate  (cytosol)

6. L-Glutamate:ferredoxin oxidoreductase (transaminating) (rxn12822), EC 1.4.7.1
   2-Oxoglutarate + L-Glutamine + 2 H+ + 2 Reducedferredoxin -> 2 L-Glutamate + 2 Oxidizedferredoxin  (cytosol)